A KEGG organism pathway
Organism: Leptospira mgodei (Prokaryotes > Bacteria > Spirochaetota > Leptospira)
Derived from the reference map by orthology, which does not show that the pathway is active here.
Only part of this genome's gene assignments is listed here.

Reactions:
  di-trans,poly-cis-Undecaprenyl diphosphate => di-trans,poly-cis-Undecaprenyl phosphate. di-trans,poly-cis-Undecaprenyl diphosphate + H2O <=> di-trans,poly-cis-Undecaprenyl phosphate + Orthophosphate (R05627, EC 3.6.1.27). Catalysed by undecaprenyl-diphosphatase: AB3N62_08910.

This pathway is Teichoic acid biosynthesis - Leptospira mgodei.
KEGG pathway lmgo00552
Class: Metabolism > Glycan biosynthesis and metabolism
